# Enzyme classification > EC_1 oxidoreductases > EC_1.17 oxidoreductase acting on CH or CH2 group

Organism: Eucalyptus grandis
Source: MapMan bin assignment (PLAZA 5.0)

Genes assigned to this bin (3):
- Eucgr.J02207
- LOC104422606 (formate dehydrogenase, mitochondrial)
- LOC104422607 (formate dehydrogenase, mitochondrial)

Identifier: 50.1.16
Parent bin: Enzyme classification > EC_1 oxidoreductases
